Interleukin-21 signaling

Organism: Canis familiaris
Source: Reactome R-CFA-9020958; GO: interleukin-21-mediated signaling pathway (GO:0038114)

Inferred computationally, by protein orthology, from the curated human pathway; names of forms and residue numbers follow that pathway's proteins.

References, PMID: 24751819, 11016959, 11418623, 12759422, 12244150, 27774606, 12517932, 12093291

Parent pathway: Interleukin-2 family signaling

Steps, following the curated links (steps without a link are placed after those that make their inputs):

Reaction 1: IL21 receptor JAK phosphorylation
Inputs: IL21:IL21R:JAK1:IL2RG:JAK3 [plasma membrane] + 2 ATP [cytosol]
Outputs: IL21:IL21R:p-Y-JAK1:IL2RG:p-Y-JAK3 [plasma membrane] + 2 ADP [cytosol]
Where:
  IL21:IL21R:JAK1:IL2RG:JAK3 = complex of IL2RG:JAK3, IL21:IL21R:JAK1
  IL2RG:JAK3 = complex of Ghost homologue of IL2RG, JAK3
  IL21:IL21R:JAK1 = complex of IL21, IL21R:JAK1
  IL21R:JAK1 = complex of JAK1, IL21R
  IL21:IL21R:p-Y-JAK1:IL2RG:p-Y-JAK3 = complex of IL21:IL21R:p-Y-JAK1, IL2RG:p-Y-JAK3
  IL21:IL21R:p-Y-JAK1 = complex of IL21, IL21R:p-Y-JAK1
  IL21R:p-Y-JAK1 = complex of IL21R, p-Y-JAK1
  p-Y-JAK1: with O4'-phospho-L-tyrosine
  IL2RG:p-Y-JAK3 = complex of p-Y-JAK3, Ghost homologue of IL2RG
  p-Y-JAK3: with O4'-phospho-L-tyrosine
References, PMID: 11418623, 12093291
Leads to: step 2

Reaction 2: IL21 receptor STAT binding
Inputs: IL21:IL21R:p-Y-JAK1:IL2RG:p-Y-JAK3 [plasma membrane] + STAT1,STAT3,STAT4,STAT5 [cytosol]
Outputs: IL21:IL21R:p-Y-JAK1:IL2RG:p-Y-JAK3:STAT1,STAT3,STAT4,STAT5 [plasma membrane]
Where:
  STAT1,STAT3,STAT4,STAT5 = any of STAT1, STAT3, STAT4, STAT5
  STAT5 = any of STAT5A, STAT5B
  IL21:IL21R:p-Y-JAK1:IL2RG:p-Y-JAK3:STAT1,STAT3,STAT4,STAT5 = complex of IL21:IL21R:p-Y-JAK1:IL2RG:p-Y-JAK3, STAT1,STAT3,STAT4,STAT5
References, PMID: 11418623, 12759422, 12244150, 27774606, 12517932, 12093291
Leads to: step 3

Reaction 3: IL21 receptor STAT phosphorylation
Inputs: IL21:IL21R:p-Y-JAK1:IL2RG:p-Y-JAK3:STAT1,STAT3,STAT4,STAT5 [plasma membrane] + 2 ATP [cytosol]
Outputs: IL21:IL21R:p-Y-JAK1:IL2RG:p-Y-JAK3:p-Y701-STAT1,p-Y705-STAT3,p-Y693-STAT4,(p-Y694-STAT5A,p-Y699-STAT5B) [plasma membrane] + 2 ADP [cytosol]
Where:
  IL21:IL21R:p-Y-JAK1:IL2RG:p-Y-JAK3:p-Y701-STAT1,p-Y705-STAT3,p-Y693-STAT4,(p-Y694-STAT5A,p-Y699-STAT5B) = complex of IL21:IL21R:p-Y-JAK1:IL2RG:p-Y-JAK3, p-Y701-STAT1, p-Y705-STAT3,p-Y693-STAT4,(p-Y694-STAT5A,p-Y699-STAT5B)
  p-Y701-STAT1, p-Y705-STAT3,p-Y693-STAT4,(p-Y694-STAT5A,p-Y699-STAT5B) = any of phospho-STAT1(1-750) {O4'-phospho-L-tyrosine at 701}, phospho-STAT3(1-770) {O4'-phospho-L-tyrosine at 705}, phospho-STAT4, (p-Y694-STAT5A,p-Y699-STAT5B)
  phospho-STAT4: with O4'-phospho-L-tyrosine at 693
  (p-Y694-STAT5A,p-Y699-STAT5B) = any of phospho-STAT5A, phospho-STAT5B
  phospho-STAT5A: with O4'-phospho-L-tyrosine at 694
  phospho-STAT5B: with O4'-phospho-L-tyrosine at 699
References, PMID: 11418623, 12759422, 12244150, 27774606, 12517932, 12093291

Reaction 4: IL21 binds IL21R:JAK1
Inputs: IL21 [extracellular region] + IL21R:JAK1 [plasma membrane]
Outputs: IL21:IL21R:JAK1 [plasma membrane]
References, PMID: 11016959, 24751819, 11418623, 12759422, 12244150, 27774606, 12517932, 12093291

Members (9): IL21, IL21R, JAK1, JAK3, STAT1, STAT3, STAT4, STAT5A, STAT5B